L-arginine degradation via AST pathway in Arsukibacterium tuosuense

Class: Amino-acid degradation. Proteins placed by automatic annotation (unreviewed entries).

Sub-pathway: L-glutamate and succinate from L-arginine
Step 2 of 5: N-succinylarginine dihydrolase (EC 3.5.3.23). Genes: astB (SAMN06297280_2983, A0A285J660)
  N(2)-succinyl-L-arginine + 2 H2O + 2 H(+) = N(2)-succinyl-L-ornithine + 2 NH4(+) + CO2 [RHEA:19533]
Step 4 of 5: succinylglutamate-semialdehyde dehydrogenase (EC 1.2.1.71). Genes: astD (SAMN06297280_3314, A0A285JF90)
  N-succinyl-L-glutamate 5-semialdehyde + NAD(+) + H2O = N-succinyl-L-glutamate + NADH + 2 H(+) [RHEA:10812]
Step 5 of 5: succinylglutamate desuccinylase (EC 3.5.1.96). Genes: astE (SAMN06297280_0408, A0A285I2M1)
  N-succinyl-L-glutamate + H2O = L-glutamate + succinate [RHEA:15169]
